Selenocompound metabolism - Alteromonas ulvae
KEGG pathway auv00450
Organism: Alteromonas ulvae (Prokaryotes > Bacteria > other Gammaproteobacteria > Alteromonas)
Derived from the reference map by orthology, which does not show that the pathway is active here.
Only part of this genome's gene assignments is listed here.
Class: Metabolism > Metabolism of other amino acids

Reactions:
L-Selenocysteine => L-Alanine + Hydrogen selenide. L-Selenocysteine + Reduced acceptor <=> Hydrogen selenide + L-Alanine + Acceptor (R03599, EC 4.4.1.16). Catalysed by cysteine desulfurase / selenocysteine lyase: ACOJR9_13185.
Selenate => Adenylyl selenate. ATP + Selenate <=> Diphosphate + Adenylyl selenate (R04929, EC 2.7.7.4). Catalysed by sulfate adenylyltransferase subunit 1: cysN (ACOJR9_05915); sulfate adenylyltransferase subunit 2: cysD (ACOJR9_05930).
L-Selenocystathionine => Selenohomocysteine. L-Selenocystathionine + H2O <=> Selenohomocysteine + Ammonia + Pyruvate (R04941, EC 4.4.1.13). Catalysed by cysteine-S-conjugate beta-lyase: ACOJR9_10060, ACOJR9_15295.
Selenohomocysteine => L-Selenomethionine. Selenohomocysteine + 5-Methyltetrahydropteroyltri-L-glutamate <=> L-Selenomethionine + Tetrahydropteroyltri-L-glutamate (R09365, EC 2.1.1.13, 2.1.1.14). Catalysed by 5-methyltetrahydrofolate--homocysteine methyltransferase: metH (ACOJR9_05270); 5-methyltetrahydropteroyltriglutamate--homocysteine methyltransferase: ACOJR9_15445.
L-Selenomethionine => Selenomethionyl-tRNA(Met). ATP + L-Selenomethionine + tRNA(Met) <=> AMP + Diphosphate + Selenomethionyl-tRNA(Met) (R04773, EC 6.1.1.10). Catalysed by methionyl-tRNA synthetase: metG (ACOJR9_11960).
Selenite => Hydrogen selenide. Hydrogen selenide + 3 NADP+ + 3 H2O <=> Selenite + 3 NADPH + 5 H+ (R03596, EC 1.8.1.9). Catalysed by thioredoxin reductase (NADPH): trxB (ACOJR9_10695).
Methylselenic acid => Methaneselenol. 2 NADPH + 2 H+ + Methylselenic acid <=> 2 NADP+ + 2 H2O + Methaneselenol (R09372, EC 1.8.1.9). Catalysed by thioredoxin reductase (NADPH): trxB.
